# Cellular respiration > oxidative phosphorylation > ATP synthase complex > assembly

Organism: Vanilla planifolia
Source: MapMan bin assignment (PLAZA 5.0)

Cellular respiration > oxidative phosphorylation > ATP synthase complex > assembly > chaperone (ATP10) (2):
HPP92_015112 HPP92_015033

Cellular respiration > oxidative phosphorylation > ATP synthase complex > assembly > chaperone (ATP11) (1):
HPP92_018237

Cellular respiration > oxidative phosphorylation > ATP synthase complex > assembly > chaperone (ATP12) (2):
HPP92_020467, HPP92_026167

Identifier: 2.4.6.3
Parent bin: Cellular respiration > oxidative phosphorylation > ATP synthase complex
Child terms with annotated genes: Cellular respiration > oxidative phosphorylation > ATP synthase complex > assembly > chaperone (ATP10) (2); Cellular respiration > oxidative phosphorylation > ATP synthase complex > assembly > chaperone (ATP11) (1); Cellular respiration > oxidative phosphorylation > ATP synthase complex > assembly > chaperone (ATP12) (2)
